Mannose type O-glycan biosynthesis - Streptomyces viridosporus
KEGG pathway svd00515
Organism: Streptomyces viridosporus (Prokaryotes > Bacteria > Actinomycetota > Streptomyces)
Genes are placed on KEGG's reference pathway by orthology. The organism may not use every step.
Class: Metabolism > Glycan biosynthesis and metabolism

Biosynthesis of mammalian O-mannosyl glycans is initiated by the transfer of mannose from mannose-P-Dol to serine or threonine residue, followed by extensions with N-acetylglucosamine (GlcNAc) and galactose (Gal) to generate core M1, M2 and M3 glycans. Core M1 and M2 glycans can then be further attached by fucose residues, sialic acid terminals and sulfatded glucuroinc acid terminals. Core M3 glycan is involved in the synthesis of alpha-dystroglycan, a heavily glycosylated protein found in muscle and brain tissues. Core M3 glycan contains a tandem repeat of ribitol 5-phosphate (Rbo5P) and -alpha3-GlcA-beta3-Xyl- repeating structures. Defects of genes encoding core glycans and modified core M3 glycans are associated with various congenital diseases, such as muscular dystrophies caused by reduced O-mannosylation of alpha-dystroglycan in skeletal muscles.

Reactions:
- Dolichyl phosphate D-mannose + [Protein]-L-serine => (Man)1 (Ser/Thr)1. Dolichyl phosphate D-mannose + [Protein]-L-serine <=> Dolichyl phosphate + G13027 (R07620, EC 2.4.1.109). Catalysed by dolichyl-phosphate-mannose-protein mannosyltransferase: CP969_16905.
